Pathway: Peptidoglycan biosynthesis - Desulfobacula toluolica
KEGG pathway dto00550
Organism: Desulfobacula toluolica (Prokaryotes > Bacteria > Thermodesulfobacteriota > Desulfobacula)
Derived from the reference map by orthology, which does not show that the pathway is active here.
Class: Metabolism > Glycan biosynthesis and metabolism

## Reactions
  UDP-N-acetyl-alpha-D-glucosamine => UDP-N-acetyl-3-(1-carboxyvinyl)-D-glucosamine. Phosphoenolpyruvate + UDP-N-acetyl-alpha-D-glucosamine <=> UDP-N-acetyl-3-(1-carboxyvinyl)-D-glucosamine + Orthophosphate (R00660, EC 2.5.1.7). Catalysed by UDP-N-acetylglucosamine 1-carboxyvinyltransferase: murA (TOL2_C24300).
  UDP-N-acetyl-3-(1-carboxyvinyl)-D-glucosamine => UDP-N-acetylmuramate. UDP-N-acetylmuramate + NAD+ <=> UDP-N-acetyl-3-(1-carboxyvinyl)-D-glucosamine + NADH + H+ (R03191, EC 1.3.1.98). Catalysed by UDP-N-acetylmuramate dehydrogenase: murB (TOL2_C12080).
  UDP-N-acetylmuramate => UDP-N-acetylmuramoyl-L-alanine. ATP + UDP-N-acetylmuramate + L-Alanine <=> ADP + Orthophosphate + UDP-N-acetylmuramoyl-L-alanine (R03193, EC 6.3.2.8). Catalysed by UDP-N-acetylmuramate--alanine ligase: murC (TOL2_C12090).
  UDP-N-acetylmuramoyl-L-alanine => UDP-N-acetylmuramoyl-L-alanyl-D-glutamate. ATP + UDP-N-acetylmuramoyl-L-alanine + D-Glutamate <=> ADP + Orthophosphate + UDP-N-acetylmuramoyl-L-alanyl-D-glutamate (R02783, EC 6.3.2.9). Catalysed by UDP-N-acetylmuramoylalanine--D-glutamate ligase: murD (TOL2_C12120).
  UDPMurNAc(oyl-L-Ala-D-gamma-Glu-L-Lys-D-Ala-D-Ala) + di-trans,poly-cis-Undecaprenyl phosphate => MurAc(oyl-L-Ala-D-gamma-Glu-L-Lys-D-Ala-D-Ala)-diphospho-undecaprenol. UDPMurNAc(oyl-L-Ala-D-gamma-Glu-L-Lys-D-Ala-D-Ala) + di-trans,poly-cis-Undecaprenyl phosphate <=> UMP + MurAc(oyl-L-Ala-D-gamma-Glu-L-Lys-D-Ala-D-Ala)-diphospho-undecaprenol (R05629, EC 2.7.8.13). Catalysed by phospho-N-acetylmuramoyl-pentapeptide-transferase: mraY (TOL2_C12130).
  MurAc(oyl-L-Ala-D-gamma-Glu-L-Lys-D-Ala-D-Ala)-diphospho-undecaprenol => Undecaprenyl-diphospho-N-acetylmuramoyl-(N-acetylglucosamine)-L-alanyl-gamma-D-glutamyl-L-lysyl-D-alanyl-D-alanine. MurAc(oyl-L-Ala-D-gamma-Glu-L-Lys-D-Ala-D-Ala)-diphospho-undecaprenol + UDP-N-acetyl-alpha-D-glucosamine <=> Undecaprenyl-diphospho-N-acetylmuramoyl-(N-acetylglucosamine)-L-alanyl-gamma-D-glutamyl-L-lysyl-D-alanyl-D-alanine + UDP (R05662, EC 2.4.1.227). Catalysed by UDP-N-acetylglucosamine--N-acetylmuramyl-(pentapeptide) pyrophosphoryl-undecaprenol N-acetylglucosamine transferase: murG (TOL2_C12100).
  UDP-N-acetylmuramoyl-L-alanyl-D-glutamate => UDP-N-acetylmuramoyl-L-alanyl-gamma-D-glutamyl-meso-2,6-diaminopimelate. ATP + UDP-N-acetylmuramoyl-L-alanyl-D-glutamate + meso-2,6-Diaminoheptanedioate <=> ADP + Orthophosphate + UDP-N-acetylmuramoyl-L-alanyl-gamma-D-glutamyl-meso-2,6-diaminopimelate (R02788, EC 6.3.2.13). Catalysed by MurE/MurF fusion protein: murEF (TOL2_C12140).
  UDP-N-acetylmuramoyl-L-alanyl-gamma-D-glutamyl-meso-2,6-diaminopimelate + D-Alanyl-D-alanine => UDP-N-acetylmuramoyl-L-alanyl-D-glutamyl-6-carboxy-L-lysyl-D-alanyl-D-alanine. ATP + UDP-N-acetylmuramoyl-L-alanyl-gamma-D-glutamyl-meso-2,6-diaminopimelate + D-Alanyl-D-alanine <=> ADP + Orthophosphate + UDP-N-acetylmuramoyl-L-alanyl-D-glutamyl-6-carboxy-L-lysyl-D-alanyl-D-alanine (R04617, EC 6.3.2.10). Catalysed by MurE/MurF fusion protein: murEF.
  UDP-N-acetylmuramoyl-L-alanyl-D-glutamyl-6-carboxy-L-lysyl-D-alanyl-D-alanine + di-trans,poly-cis-Undecaprenyl phosphate => Undecaprenyl-diphospho-N-acetylmuramoyl-L-alanyl-D-glutamyl-meso-2,6-diaminopimeloyl-D-alanyl-D-alanine. UDP-N-acetylmuramoyl-L-alanyl-D-glutamyl-6-carboxy-L-lysyl-D-alanyl-D-alanine + di-trans,poly-cis-Undecaprenyl phosphate <=> UMP + Undecaprenyl-diphospho-N-acetylmuramoyl-L-alanyl-D-glutamyl-meso-2,6-diaminopimeloyl-D-alanyl-D-alanine (R05630, EC 2.7.8.13). Catalysed by phospho-N-acetylmuramoyl-pentapeptide-transferase: mraY.
  Undecaprenyl-diphospho-N-acetylmuramoyl-L-alanyl-D-glutamyl-meso-2,6-diaminopimeloyl-D-alanyl-D-alanine => Undecaprenyl-diphospho-N-acetylmuramoyl-(N-acetylglucosamine)-L-alanyl-D-glutamyl-meso-2,6-diaminopimeloyl-D-alanyl-D-alanine. Undecaprenyl-diphospho-N-acetylmuramoyl-L-alanyl-D-glutamyl-meso-2,6-diaminopimeloyl-D-alanyl-D-alanine + UDP-N-acetyl-alpha-D-glucosamine <=> Undecaprenyl-diphospho-N-acetylmuramoyl-(N-acetylglucosamine)-L-alanyl-D-glutamyl-meso-2,6-diaminopimeloyl-D-alanyl-D-alanine + UDP (R05032, EC 2.4.1.227). Catalysed by UDP-N-acetylglucosamine--N-acetylmuramyl-(pentapeptide) pyrophosphoryl-undecaprenol N-acetylglucosamine transferase: murG.
  UDP-N-acetyl-3-(1-carboxyvinyl)-D-glucosamine => UDP-N-acetylmuramate. UDP-N-acetylmuramate + NADP+ <=> UDP-N-acetyl-3-(1-carboxyvinyl)-D-glucosamine + NADPH + H+ (R03192, EC 1.3.1.98). Catalysed by UDP-N-acetylmuramate dehydrogenase: murB.
  D-Alanine <=> D-Alanyl-D-alanine. ATP + 2 D-Alanine <=> ADP + Orthophosphate + D-Alanyl-D-alanine (R01150, EC 6.3.2.4). Catalysed by D-alanine-D-alanine ligase: ddl (TOL2_C09910), ddl2 (TOL2_C28140).
  trans,trans-Farnesyl diphosphate => di-trans,poly-cis-Undecaprenyl diphosphate. trans,trans-Farnesyl diphosphate + 8 Isopentenyl diphosphate <=> di-trans,poly-cis-Undecaprenyl diphosphate + 8 Diphosphate (R06447, EC 2.5.1.31). Catalysed by undecaprenyl diphosphate synthase: uppS (TOL2_C16390).
  di-trans,poly-cis-Undecaprenyl diphosphate => di-trans,poly-cis-Undecaprenyl phosphate. di-trans,poly-cis-Undecaprenyl diphosphate + H2O <=> di-trans,poly-cis-Undecaprenyl phosphate + Orthophosphate (R05627, EC 3.6.1.27). Catalysed by undecaprenyl-diphosphatase: uppP (TOL2_C03060).

## Other genes on the map
  penA (TOL2_C12150): PenA: penicillin-binding protein 2 [K03587; EC 3.4.16.4]
  ftsW (TOL2_C12110): FtsW: cell division protein FtsW [K03588; EC 2.4.99.28]
  pbpB (TOL2_C39360): PbpB: penicillin-binding protein 1B [K05365; EC 2.4.99.28, 3.4.16.4]
  pbpA2 (TOL2_C08710): PbpA2: penicillin-binding protein 1A [K05366; EC 2.4.99.28, 3.4.16.4]
  pbpA4 (TOL2_C34990): PbpA4: penicillin-binding protein 1A [K05366; EC 2.4.99.28, 3.4.16.4]
  pbpC (TOL2_C25120): PbpC: penicillin-binding protein 1C 2.4.2.- [K05367; EC 2.4.99.28]
  mrdA (TOL2_C19640): MrdA: penicillin-binding protein 2 [K05515; EC 3.4.16.4]
  mrdB (TOL2_C19650): MrdB: rod shape-determining protein rodA [K05837; EC 2.4.99.28]
  dacC (TOL2_C13750): DacC: predicted peptidase S13, D-Ala-D-Ala carboxypeptidase C [K07259; EC 3.4.16.4, 3.4.21.-]
  pbpA (TOL2_C05730): PbpA: penicillin-binding protein 1A [K21464; EC 2.4.99.28, 3.4.16.4]
  TOL2_C19600: predicted beta-lactamase [K21469; EC 3.4.16.4]
